L-leucine biosynthesis in Flavivirga rizhaonensis

Class: Amino-acid biosynthesis. Proteins placed by automatic annotation (unreviewed entries).

Sub-pathway: L-leucine from 3-methyl-2-oxobutanoate
Step 2 of 4: 3-isopropylmalate dehydratase (EC 4.2.1.33). Genes: leuD (EM932_04195, A0A4S1E109), leuC (EM932_04190, A0A4S1E261)
  (2R,3S)-3-isopropylmalate = (2S)-2-isopropylmalate [RHEA:32287]
Step 3 of 4: 3-isopropylmalate dehydrogenase (EC 1.1.1.85). Genes: leuB (EM932_04205, A0A4S1E103)
  (2R,3S)-3-isopropylmalate + NAD(+) = 4-methyl-2-oxopentanoate + CO2 + NADH [RHEA:32271]
Step 4 of 4: branched-chain-amino-acid transaminase (EC 2.6.1.42). Genes: EM932_08565 (A0A4S1DY05)
  L-leucine + 2-oxoglutarate = 4-methyl-2-oxopentanoate + L-glutamate [RHEA:18321]
  L-isoleucine + 2-oxoglutarate = (S)-3-methyl-2-oxopentanoate + L-glutamate [RHEA:24801]
  L-valine + 2-oxoglutarate = 3-methyl-2-oxobutanoate + L-glutamate [RHEA:24813]
